A KEGG organism pathway
Organism: Carnobacterium antarcticum (Prokaryotes > Bacteria > Bacilli > Carnobacterium)
Genes are placed on KEGG's reference pathway by orthology. The organism may not use every step.

[Reaction sequence 1]
1. L-Serine => O-Acetyl-L-serine. L-Serine + Acetyl-CoA <=> O-Acetyl-L-serine + CoA (R00586, EC 2.3.1.30). Catalysed by serine O-acetyltransferase: NY10_1709.
2. O-Acetyl-L-serine + Hydrogen sulfide => L-Cysteine. O-Acetyl-L-serine + Hydrogen sulfide <=> L-Cysteine + Acetate (R00897, EC 2.5.1.47). Catalysed by cysteine synthase: NY10_1407, NY10_1885.

[Further reactions]
- 3'-Phosphoadenylyl sulfate => Adenylyl sulfate. 3'-Phosphoadenylyl sulfate + H2O <=> Adenylyl sulfate + Orthophosphate (R00508, EC 3.1.3.7). Catalysed by bifunctional oligoribonuclease and PAP phosphatase NrnA: NY10_2407.
- Thiosulfate => Sulfite. Thiosulfate + Cyanide ion <=> Sulfite + Thiocyanate (R01931, EC 2.8.1.1). Catalysed by thiosulfate/3-mercaptopyruvate sulfurtransferase: NY10_1551.

This pathway is Sulfur metabolism - Carnobacterium antarcticum.
KEGG pathway carc00920
Class: Metabolism > Energy metabolism

[Modules complete in this genome]
- Cysteine biosynthesis, serine => cysteine (M00021)
